O-Antigen repeat unit biosynthesis - Dermabacter hominis
KEGG pathway dhm00542
Organism: Dermabacter hominis (Prokaryotes > Bacteria > Actinomycetota > Dermabacter)
Derived from the reference map by orthology, which does not show that the pathway is active here.
Class: Metabolism > Glycan biosynthesis and metabolism

Genes
- CYJ49_009720: MraY family glycosyltransferase [K02851; EC 2.7.8.33, 2.7.8.35]
